RNA biosynthesis > organelle machinery > RNA polymerase activities > plastid-encoded RNA polymerase (PEP) complex > regulatory co-factor components > component TAC7
Utricularia gibba, MapMan bin assignment (PLAZA 5.0)

Identifier: 15.6.1.2.3.2
Parent bin: RNA biosynthesis > organelle machinery > RNA polymerase activities > plastid-encoded RNA polymerase (PEP) complex > regulatory co-factor components

Genes assigned to this bin (1):
- unitig_92.g28248
